A KEGG organism pathway
Organism: Cercocebus atys (sooty mangabey) (Eukaryotes > Animals > Mammals > Primates)
Genes are placed on KEGG's reference pathway by orthology. The organism may not use every step.

## Interactions and regulation (reference wiring, genes placed by orthology)
* Key: -> activation, -| inhibition, => induced expression, =| repressed expression, --- binding, -+- dissociation, ..> indirect effect, -/- lost interaction, ... state change.
* CRH -> CRHR1/CRHR2
* CRHR1/CRHR2 -> 105585318 [GNAS]/105585319 [GNAS]
* 105585318 [GNAS]/105585319 [GNAS] -> ADCY1 group (ADCY1, ADCY2, ADCY3, ADCY4, ADCY5, ADCY6, ADCY7, ADCY8, ADCY9)
* ADCY1 group -> 3',5'-Cyclic AMP
* 3',5'-Cyclic AMP -> PRKACG/PRKACB/PRKACA
* PRKACG/PRKACB/PRKACA -> CACNA1C group (CACNA1C, CACNA1D, CACNA1F, CACNA1S)
* PRKACG/PRKACB/PRKACA -> RAP1A/RAP1B; CREB1 group (CREB1, ATF2, ATF4, CREB3L2, CREB3L3, CREB3L1, CREB3L4, CREB3, CREB5, ATF6B) (phosphorylation)
* RAP1A/RAP1B -> BRAF
* BRAF -> MAP2K1/MAP2K2 (phosphorylation)
* MAP2K1/MAP2K2 -> MAPK1/MAPK3 (phosphorylation)
* MAPK1/MAPK3 -> NR4A1 (phosphorylation)
* NR4A1 => POMC
* CREB1 group => POMC
* the complex of MEN1 + ASH2L group (ASH2L, RBBP5, WDR5, WDR5B, KMT2A, KMT2D) => CDKN2C; CDKN2B; 105591311 [CDKN2A]/105591312 [CDKN2A]; CDKN1B
* 105591311 [CDKN2A]/105591312 [CDKN2A] -| the complex of CCND1 + CDK4/CDK6
* the complex of CCND1 + CDK4/CDK6 phosphorylates RB1
* RB1 -/- E2F1/E2F2/E2F3
* CDKN2B -| the complex of CCND1 + CDK4/CDK6
* CDKN2C -| the complex of CCND1 + CDK4/CDK6
* CDKN1B -| the complex of CDK2 + CCNE1/CCNE2
* the complex of CDK2 + CCNE1/CCNE2 phosphorylates RB1
* RASD1 -/- GNAI2/GNAI1/GNAI3
* GNAI2/GNAI1/GNAI3 -| ADCY1 group
* Calcium cation -> CAMK2D group (CAMK2D, CAMK2A, CAMK2B, CAMK2G)
* CAMK2D group -> RAP1A/RAP1B
* 2,3,7,8-Tetrachlorodibenzodioxin --- the complex of AHR/105575571 [AHR] + AIP/AIPL1
* the complex of AHR/105575571 [AHR] + ARNT => CDKN1B
* CDKN1A -| the complex of CDK2 + CCNE1/CCNE2
* USP8 -> EGFR
* EGFR -> MAPK1/MAPK3 (indirect effect)
* POMC -> the complex of MRAP + MC2R
* AGT -> AGTR1
* AGTR1 -> GNAQ/GNA11
* GNAQ/GNA11 -> PLCB2 group (PLCB2, PLCB3, PLCB4, PLCB1)
* PLCB2 group -> D-myo-Inositol 1,4,5-trisphosphate
* D-myo-Inositol 1,4,5-trisphosphate -> ITPR1/ITPR2/ITPR3
* MC2R -> 105585318 [GNAS]/105585319 [GNAS]
* PRKACG/PRKACB/PRKACA -| KCNK2
* PRKACG/PRKACB/PRKACA -> NR5A1; NR4A1; SP1; PBX1; CREB1 group
* NR5A1 => CYP11B1; CYP17A1; STAR; NCEH1
* CREB1 group => STAR; CYP11B1; CYP17A1; NCEH1
* PBX1 => CYP11B1; CYP17A1; STAR; NCEH1
* SP1 => CYP11B1; CYP17A1; STAR; NCEH1
* NR4A1 => CYP11B1; CYP17A1; STAR; NCEH1
* Calcium cation -| KCNK2
* WNT2B group (WNT2B, WNT2, WNT3, WNT3A, WNT4, WNT5B, WNT5A, WNT6, WNT7A, WNT7B, WNT8B, WNT8A, WNT9B, WNT9A, WNT10A, WNT11, WNT16, WNT1) -> FZD1 group (FZD1, FZD7, FZD2, FZD3, FZD4, FZD5, FZD8, FZD6, FZD10, FZD9)
* FZD1 group -> DVL1/DVL3/DVL2
* DVL1/DVL3/DVL2 -| GSK3B
* GSK3B -| the complex of APC/APC2 + AXIN1/AXIN2 + CTNNB1 (phosphorylation)
* the complex of APC/APC2 + AXIN1/AXIN2 + CTNNB1 -> TCF7 group (TCF7, TCF7L1, TCF7L2, LEF1)

## Genes
* 105599590: 3 beta-hydroxysteroid dehydrogenase/Delta 5-->4-isomerase type 1 [K00070; EC 1.1.1.145, 5.3.3.1]
* HSD3B2 (105599597): 3 beta-hydroxysteroid dehydrogenase/Delta 5-->4-isomerase type 2 [K00070; EC 1.1.1.145, 5.3.3.1]
* WNT2B (105596373): protein Wnt-2b isoform X1 [K00182]
* WNT2 (105598480): protein Wnt-2 [K00182]
* WNT3 (105585713): proto-oncogene Wnt-3 [K00312]
* WNT3A (105597682): protein Wnt-3a [K00312]
* WNT4 (105595022): protein Wnt-4 isoform X1 [K00408]
* WNT5B (105582958): protein Wnt-5b isoform X1 [K00444]
* WNT5A (105585595): protein Wnt-5a isoform X1 [K00444]
* WNT6 (105587053): protein Wnt-6 [K00445]
* CYP11B1 (105581188): cytochrome P450 11B1, mitochondrial isoform X1 [K00497; EC 1.14.15.4]
* CYP11A1 (105600069): cholesterol side-chain cleavage enzyme, mitochondrial isoform X1 [K00498; EC 1.14.15.6]
* CYP17A1 (105581896): steroid 17-alpha-hydroxylase/17,20 lyase [K00512; EC 1.14.14.19, 1.14.14.32]
* CYP21A2 (105574106): LOW QUALITY PROTEIN: steroid 21-hydroxylase [K00513; EC 1.14.14.16]
* WNT7A (105585815): protein Wnt-7a [K00572]
* WNT7B (105586922): protein Wnt-7b isoform X1 [K00572]
* WNT8B (105581836): protein Wnt-8b [K00714]
* WNT8A (105599827): protein Wnt-8a [K00714]
* WNT9B (105585688): protein Wnt-9b isoform X1 [K01064]
* WNT9A (105597681): protein Wnt-9a [K01064]
* WNT10A (105587052): protein Wnt-10a [K01357]
* WNT11 (105578717): protein Wnt-11 [K01384]
* WNT16 (105598493): protein Wnt-16 [K01558]
* FH (105574927): fumarate hydratase, mitochondrial [K01679; EC 4.2.1.2]
* APC (105590693): adenomatous polyposis coli protein isoform X1 [K02085]
* APC2 (105591719): adenomatous polyposis coli protein 2 isoform X1 [K02085]
* CDK4 (105587240): cyclin-dependent kinase 4 isoform X1 [K02089; EC 2.7.11.22]
* CDK6 (105573059): cyclin-dependent kinase 6 isoform X1 [K02091; EC 2.7.11.22]
* CTNNB1 (105573861): catenin beta-1 isoform X1 [K02105]
* AXIN1 (105574573): axin-1 isoform X1 [K02157]
* CDK2 (105587320): cyclin-dependent kinase 2 isoform X1 [K02206; EC 2.7.11.22]
* FZD2 (105585328): frizzled-2 [K02235]
* FZD3 (105579158): frizzled-3 isoform X1 [K02329]
* DVL1 (105572428): segment polarity protein dishevelled homolog DVL-1 isoform X1 [K02353]
* DVL3 (105573979): segment polarity protein dishevelled homolog DVL-3 isoform X1 [K02353]
* DVL2 (105582670): segment polarity protein dishevelled homolog DVL-2 isoform X1 [K02353]
* FZD4 (105592956): frizzled-4 [K02354]
* FZD5 (105580107): frizzled-5 [K02375]
* FZD8 (105597016): frizzled-8 [K02375]
* FZD6 (105586564): frizzled-6 isoform X1 [K02376]
* FZD1 (105573552): frizzled-1 [K02432]
* FZD7 (105580045): frizzled-7 [K02432]
* TCF7 (105599768): LOW QUALITY PROTEIN: transcription factor 7 [K02620]
* FZD10 (105591051): frizzled-10 [K02842]
* FZD9 (105593364): frizzled-9 [K02842]
* GSK3B (105589738): glycogen synthase kinase-3 beta isoform X1 [K03083; EC 2.7.11.26]
* WNT1 (105580466): proto-oncogene Wnt-1 [K03209]
* AGTR1 (105587504): type-1 angiotensin II receptor isoform X1 [K04166]
* MC2R (105598919): adrenocorticotropic hormone receptor [K04200]
* PRKACG (105584148): cAMP-dependent protein kinase catalytic subunit gamma [K04345; EC 2.7.11.11]
* PRKACB (105593561): cAMP-dependent protein kinase catalytic subunit beta isoform X1 [K04345; EC 2.7.11.11]
* PRKACA (105601580): cAMP-dependent protein kinase catalytic subunit alpha [K04345; EC 2.7.11.11]
* RAP1A (105594391): ras-related protein Rap-1A [K04353]
* EGFR (105588269): epidermal growth factor receptor isoform X1 [K04361; EC 2.7.10.1]
* BRAF (105589671): serine/threonine-protein kinase B-raf isoform X1 [K04365; EC 2.7.11.1]
* MAP2K1 (105601165): dual specificity mitogen-activated protein kinase kinase 1 [K04368; EC 2.7.12.2]
* MAP2K2 (105591800): dual specificity mitogen-activated protein kinase kinase 2 isoform X1 [K04369; EC 2.7.12.2]
* MAPK1 (105598233): mitogen-activated protein kinase 1 [K04371; EC 2.7.11.24]
* MAPK3 (105598850): mitogen-activated protein kinase 3 [K04371; EC 2.7.11.24]
* ATF4 (105572871): cyclic AMP-dependent transcription factor ATF-4 [K04374]
* AXIN2 (105573034): axin-2 isoform X1 [K04385]
* ATF2 (105579833): cyclic AMP-dependent transcription factor ATF-2 isoform X1 [K04450]
* NR4A1 (105580323): nuclear receptor subfamily 4 group A member 1 isoform X1 [K04465]
* TCF7L1 (105587638): transcription factor 7-like 1 [K04490]
* TCF7L2 (105577906): transcription factor 7-like 2 isoform X1 [K04491]
* LEF1 (105571411): lymphoid enhancer-binding factor 1 isoform X1 [K04492]
* CCND1 (105577306): G1/S-specific cyclin-D1 [K04503]
* CAMK2D (105571464): calcium/calmodulin-dependent protein kinase type II subunit delta isoform X1 [K04515; EC 2.7.11.17]
* CAMK2A (105589879): calcium/calmodulin-dependent protein kinase type II subunit alpha isoform X1 [K04515; EC 2.7.11.17]
* CAMK2B (105596908): calcium/calmodulin-dependent protein kinase type II subunit beta isoform X1 [K04515; EC 2.7.11.17]
* CAMK2G (105597344): calcium/calmodulin-dependent protein kinase type II subunit gamma isoform X1 [K04515; EC 2.7.11.17]
* CRHR1 (105585760): corticotropin-releasing factor receptor 1 isoform X1 [K04578]
* CRHR2 (105596184): corticotropin-releasing factor receptor 2 isoform X1 [K04579]
* GNAI2 (105573715): guanine nucleotide-binding protein G(i) subunit alpha-2 [K04630]
* GNAI1 (105583233): guanine nucleotide-binding protein G(i) subunit alpha-1 [K04630]
* GNAI3 (105594342): guanine nucleotide-binding protein G(k) subunit alpha [K04630]
* 105585318: guanine nucleotide-binding protein G(s) subunit alpha [K04632]
* 105585319: guanine nucleotide-binding protein G(s) subunit alpha [K04632]
* GNAQ (105584209): guanine nucleotide-binding protein G(q) subunit alpha [K04634]
* GNA11 (105591769): guanine nucleotide-binding protein subunit alpha-11 [K04635]
* SP1 (105580268): transcription factor Sp1 isoform X1 [K04684]
* CDKN2B (105591313): cyclin-dependent kinase inhibitor 2B [K04685]
* CACNA1C (105582968): voltage-dependent L-type calcium channel subunit alpha-1C isoform X1 [K04850]
* CACNA1D (105585586): voltage-dependent L-type calcium channel subunit alpha-1D isoform X1 [K04851]
* CACNA1F (105573107): voltage-dependent L-type calcium channel subunit alpha-1F isoform X1 [K04853]
* CACNA1G (105579425): voltage-dependent T-type calcium channel subunit alpha-1G isoform X1 [K04854]
* CACNA1H (105574047): voltage-dependent T-type calcium channel subunit alpha-1H isoform X1 [K04855]
* CACNA1I (105572851): voltage-dependent T-type calcium channel subunit alpha-1I isoform X1 [K04856]
* CACNA1S (105575216): voltage-dependent L-type calcium channel subunit alpha-1S isoform X1 [K04857]
* KCNA4 (105586749): potassium voltage-gated channel subfamily A member 4 [K04877]
* KCNK2 (105577016): potassium channel subfamily K member 2 isoform X1 [K04913]
* KCNK3 (105578494): potassium channel subfamily K member 3 [K04914]
* ITPR1 (105585726): LOW QUALITY PROTEIN: inositol 1,4,5-trisphosphate receptor type 1 [K04958]
* ITPR2 (105601409): inositol 1,4,5-trisphosphate receptor type 2 isoform X1 [K04959]
* ITPR3 (105593244): LOW QUALITY PROTEIN: inositol 1,4,5-trisphosphate receptor type 3 [K04960]
* POMC (105578520): pro-opiomelanocortin [K05228]
* CRH (105585217): corticoliberin [K05256]
* PLCB2 (105574260): 1-phosphatidylinositol 4,5-bisphosphate phosphodiesterase beta-2 [K05858; EC 3.1.4.11]
* PLCB3 (105577494): 1-phosphatidylinositol 4,5-bisphosphate phosphodiesterase beta-3 isoform X1 [K05858; EC 3.1.4.11]
* PLCB4 (105582089): 1-phosphatidylinositol 4,5-bisphosphate phosphodiesterase beta-4 isoform X1 [K05858; EC 3.1.4.11]
* PLCB1 (105582092): 1-phosphatidylinositol 4,5-bisphosphate phosphodiesterase beta-1 [K05858; EC 3.1.4.11]
* CREB1 (105580103): cyclic AMP-responsive element-binding protein 1 isoform X1 [K05870]
* RB1 (105587764): retinoblastoma-associated protein [K06618]
* E2F3 (105572601): transcription factor E2F3 [K06620]
* 105591311: cyclin-dependent kinase inhibitor 2A [K06621]
* 105591312: cyclin-dependent kinase inhibitor 2A [K06621]
* CDKN2C (105571660): cyclin-dependent kinase inhibitor 2C [K06622]
* CDKN1B (105585139): cyclin-dependent kinase inhibitor 1B isoform X1 [K06624]
* CDKN1A (105592567): cyclin-dependent kinase inhibitor 1 [K06625]
* CCNE1 (105578100): G1/S-specific cyclin-E1 isoform X1 [K06626]
* CCNE2 (105586495): G1/S-specific cyclin-E2 isoform X1 [K06626]
* RAP1B (105600503): ras-related protein Rap-1b isoform X1 [K07836]
* RASD1 (105598195): dexamethasone-induced Ras-related protein 1 isoform X1 [K07843]
* ADCY1 (105588320): adenylate cyclase type 1 [K08041; EC 4.6.1.1]
* ADCY2 (105585972): adenylate cyclase type 2 isoform X1 [K08042; EC 4.6.1.1]
* ADCY3 (105578529): adenylate cyclase type 3 isoform X1 [K08043; EC 4.6.1.1]
* ADCY4 (105600225): adenylate cyclase type 4 isoform X1 [K08044; EC 4.6.1.1]
* ADCY5 (105589787): adenylate cyclase type 5 isoform X1 [K08045; EC 4.6.1.1]
* ADCY6 (105580404): adenylate cyclase type 6 isoform X1 [K08046; EC 4.6.1.1]
* ADCY7 (105588901): adenylate cyclase type 7 isoform X1 [K08047; EC 4.6.1.1]
* ADCY8 (105588369): adenylate cyclase type 8 isoform X1 [K08048; EC 4.6.1.1]
* ADCY9 (105572097): adenylate cyclase type 9 isoform X1 [K08049; EC 4.6.1.1]
* NR5A1 (105576295): steroidogenic factor 1 [K08560]
* CREB5 (105595971): cyclic AMP-responsive element-binding protein 5 isoform X1 [K09047]
* CREB3L2 (105589639): cyclic AMP-responsive element-binding protein 3-like protein 2 [K09048]
* CREB3L3 (105591802): cyclic AMP-responsive element-binding protein 3-like protein 3 isoform X1 [K09048]
* CREB3L1 (105592792): cyclic AMP-responsive element-binding protein 3-like protein 1 isoform X1 [K09048]
* CREB3L4 (105593478): cyclic AMP-responsive element-binding protein 3-like protein 4 isoform X1 [K09048]
* CREB3 (105598130): cyclic AMP-responsive element-binding protein 3 [K09048]
* ATF6B (105574100): cyclic AMP-dependent transcription factor ATF-6 beta isoform X1 [K09049]
* 105575571: aryl hydrocarbon receptor [K09093]
* AHR (105589552): aryl hydrocarbon receptor [K09093]
* ARNT (105590203): aryl hydrocarbon receptor nuclear translocator [K09097]
* KMT2A (105582478): histone-lysine N-methyltransferase 2A isoform X1 [K09186; EC 2.1.1.354]
* KMT2D (105580395): histone-lysine N-methyltransferase 2D isoform X1 [K09187; EC 2.1.1.354]
* PBX1 (105598271): pre-B-cell leukemia transcription factor 1 [K09355]
* E2F2 (105594999): transcription factor E2F2 [K09389]
* AGT (105574840): angiotensinogen [K09821]
* USP8 (105588224): ubiquitin carboxyl-terminal hydrolase 8 isoform X1 [K11839; EC 3.4.19.12]
* LDLR (105571287): low-density lipoprotein receptor [K12473]
* PDE11A (105579870): dual 3',5'-cyclic-AMP and -GMP phosphodiesterase 11A isoform X1 [K13298; EC 3.1.4.17, 3.1.4.35]
* SCARB1 (105591023): scavenger receptor class B member 1 isoform X1 [K13885]
* NCEH1 (105586082): neutral cholesterol ester hydrolase 1 isoform X1 [K14349; EC 3.1.1.-]
* RBBP5 (105576288): COMPASS component SWD1 [K14961]
* WDR5 (105580528): COMPASS component SWD3 [K14963]
* WDR5B (105589777): COMPASS component SWD3 [K14963]
* ASH2L (105590790): Set1/Ash2 histone methyltransferase complex subunit ASH2 [K14964]
* MEN1 (105577475): menin [K14970]
* ORAI1 (105590966): calcium release-activated calcium channel protein 1 [K16056]
* STAR (105590792): steroidogenic acute regulatory protein, mitochondrial isoform X1 [K16931]
* E2F1 (105582282): transcription factor E2F1 [K17454]
* AIP (105577349): AH receptor-interacting protein [K17767]
* AIPL1 (105582969): AH receptor-interacting protein [K17767]
* PDE8A (105574031): high affinity cAMP-specific and IBMX-insensitive 3',5'-cyclic phosphodiesterase 8A isoform X1 [K18437; EC 3.1.4.53]
* PDE8B (105599183): high affinity cAMP-specific and IBMX-insensitive 3',5'-cyclic phosphodiesterase 8B isoform X1 [K18437; EC 3.1.4.53]
* MRAP (105575364): melanocortin-2 receptor accessory protein [K22398]
* ARMC5 (105599654): armadillo repeat-containing protein 5 [K22499]

This pathway is Cushing syndrome - Cercocebus atys (sooty mangabey).
KEGG pathway caty04934
Class: Human Diseases > Endocrine and metabolic disease

Cushing syndrome (CS) is a rare disorder resulting from prolonged exposure to excess glucocorticoids via exogenous and endogenous sources. The typical clinical features of CS are related to hypercortisolism and include accumulation of central fat, moon facies, neuromuscular weakness, osteoporosis or bone fractures, metabolic complications, and mood changes. Traditionally, endogenous CS is classified as adrenocorticotropic hormone (ACTH)-dependent (about 80%) or ACTH- independent (about 20%). Among ACTH-dependent forms, pituitary corticotroph adenoma (Cushing's disease) is most common. Most pituitary tumors are sporadic, resulting from monoclonal expansion of a single mutated cell. Recently recurrent activating somatic driver mutations in the ubiquitin-specific protease 8 gene (USP8) were identified in almost half of corticotroph adenoma. Germline mutations in MEN1 (encoding menin), AIP (encoding aryl-hydrocarbon receptor-interacting protein), PRKAR1A (encoding cAMP-dependent protein kinase type I alpha regulatory subunit) and CDKN1B (encoding cyclin-dependent kinase inhibitor 1B; also known as p27 Kip1) have been identified in familial forms of pituitary adenomas. However, the frequency of familial pituitary adenomas is less than 5% in patients with pituitary adenomas. Among ACTH-independent CS, adrenal adenoma is most common. Rare adrenal causes of CS include primary bilateral macronodular adrenal hyperplasia (BMAH) or primary pigmented nodular adrenocortical disease (PPNAD).
